Organism: Marchantia polymorpha
Source: MapMan bin assignment (PLAZA 5.0)

Genes assigned to this bin (1):
- Mapoly0019s0104

MapMan bin: Coenzyme metabolism > FMN/FAD biosynthesis > FAD synthetase (RibF)
Identifier: 7.10.11
Parent bin: Coenzyme metabolism > FMN/FAD biosynthesis
